Organism: Luteococcus japonicus LSP_Lj1. Proteins placed by automatic annotation (unreviewed entries).

Sub-pathway: menaquinol from 1,4-dihydroxy-2-naphthoate
Step 1 of 2: 1,4-dihydroxy-2-naphthoate polyprenyltransferase (EC 2.5.1.74). Genes: menA (FM114_05125, A0A1R4J2F8)
  an all-trans-polyprenyl diphosphate + 1,4-dihydroxy-2-naphthoate + H(+) = a 2-demethylmenaquinol + CO2 + diphosphate [RHEA:26478]
Step 2 of 2: demethylmenaquinone methyltransferase (EC 2.1.1.163). Genes: menG (FM114_05155, A0A1R4J2A6)
  a 2-demethylmenaquinol + S-adenosyl-L-methionine = a menaquinol + S-adenosyl-L-homocysteine + H(+) [RHEA:42640]

Not placed at a step:
Member: o-succinylbenzoate synthase (EC 4.2.1.113). Genes: menC (FM114_05140, A0A1R4J2J1)
  (1R,6R)-6-hydroxy-2-succinyl-cyclohexa-2,4-diene-1-carboxylate = 2-succinylbenzoate + H2O [RHEA:10196]
Member: 2-succinyl-5-enolpyruvyl-6-hydroxy-3-cyclohexene-1-carboxylic-acid synthase (EC 2.2.1.9). Genes: menD (FM114_05145, A0A1R4J2F7)
  isochorismate + 2-oxoglutarate + H(+) = 5-enolpyruvoyl-6-hydroxy-2-succinyl-cyclohex-3-ene-1-carboxylate + CO2 [RHEA:25593]
Member: 1,4-dihydroxy-2-naphthoyl-CoA synthase (EC 4.1.3.36). Genes: menB (FM114_12570, A0A1R4KA79)
  2-succinylbenzoyl-CoA + H(+) = 1,4-dihydroxy-2-naphthoyl-CoA + H2O [RHEA:26562]

Pathway: menaquinone biosynthesis (quinol/quinone metabolism) in Luteococcus japonicus LSP_Lj1.
